Organism: Swingsia samuiensis AH83, genome GCF_006542355.1 (Alphaproteobacteria); 9 of 12 orthologous groups of one pathway present.

- MetL1, Aspartate kinase (COG0527; EC 2.7.2.4): E3D00_RS00200 (WP_141458851.1, 440 aa)
  L-aspartate + ATP = 4-phospho-L-aspartate + ADP
- Asd, Aspartate-semialdehyde dehydrogenase (COG0136; EC 1.2.1.11): E3D00_RS05085 (WP_141460524.1, 346 aa)
  L-aspartate 4-semialdehyde + phosphate + NADP(+) = 4-phospho-L-aspartate + NADPH + H(+)
- DapA, 4-hydroxy-tetrahydrodipicolinate synthase (COG0329; EC 4.3.3.7): E3D00_RS00305 (WP_141458889.1, 297 aa)
  L-aspartate 4-semialdehyde + pyruvate = (2S,4S)-4-hydroxy-2,3,4,5-tetrahydrodipicolinate + H2O + H(+)
- DapB, 4-hydroxy-tetrahydrodipicolinate reductase (COG0289; EC 1.17.1.8): E3D00_RS05130 (WP_141460540.1, 246 aa)
  (1) (S)-2,3,4,5-tetrahydrodipicolinate + NAD(+) + H2O = (2S,4S)-4-hydroxy-2,3,4,5-tetrahydrodipicolinate + NADH + H(+). (2) (S)-2,3,4,5-tetrahydrodipicolinate + NADP(+) + H2O = (2S,4S)-4-hydroxy-2,3,4,5-tetrahydrodipicolinate + NADPH + H(+)
- DapD, Tetrahydrodipicolinate N-succinyltransferase (COG2171; EC 2.3.1.117): E3D00_RS08160 (WP_141461576.1, 276 aa)
  (S)-2,3,4,5-tetrahydrodipicolinate + succinyl-CoA + H2O = (S)-2-succinylamino-6-oxoheptanedioate + CoA
- DapF, Diaminopimelate epimerase (COG0253; EC 5.1.1.7): E3D00_RS06305 (WP_141462404.1, 257 aa)
  (2S,6S)-2,6-diaminopimelate = meso-2,6-diaminopimelate
- LysA, Diaminopimelate decarboxylase (COG0019; EC 4.1.1.20): E3D00_RS07045 (WP_141461201.1, 379 aa), E3D00_RS08645 (WP_246091414.1, 444 aa)
  meso-2,6-diaminopimelate + H(+) = L-lysine + CO2
- ARO8, 2-aminoadipate aminotransferase (COG1167; EC 2.6.1.39): E3D00_RS02910 (WP_141459789.1, 465 aa), E3D00_RS05940 (WP_246091375.1, 479 aa)
  L-2-aminoadipate + 2-oxoglutarate = 2-oxoadipate + L-glutamate
- LysX, LysW-2-aminoadipate ligase (COG0189; EC 6.3.2.43): E3D00_RS08290 (WP_141461620.1, 324 aa)
  [amino-group carrier protein]-C-terminal-L-glutamate + L-2-aminoadipate + ATP = [amino-group carrier protein]-C-terminal-N-(1,4-dicarboxybutan-1-yl)-L-glutamine + ADP + phosphate + H(+)
Not found in this genome: AbgB (COG1473), Lys2b (COG3320), Saccharopine reductase (COG1748)

Pathway or system: Lysine biosynthesis.
